AGORA2 Klebsiella michiganensis 10 5250: Lipopolysaccharide biosynthesis
Organism: Klebsiella michiganensis 10 5250
30 reactions and 21 genes.
Reactions are grouped by the subsystem they have in other AGORA2 strains.

1. 3-deoxy-D-manno-octulosonic-acid 8-phosphate synthease, reversible (KDOPSr), EC 2.5.1.55
   D-Arabinose 5-phosphate + H2O + Phosphoenolpyruvate <=> 3-Deoxy-D-manno-octulosonate 8-phosphate + phosphate  (cytoplasm)
   Genes: Klebsiella_michiganensis_10_5250__.RAST.CDS.1153

2. 3-deoxy-manno-octulosonate-8-phosphatase (KDOPP), EC 3.1.3.45
   H2O + 3-Deoxy-D-manno-octulosonate 8-phosphate => 3-Deoxy-D-manno-2-octulosonate + phosphate  (cytoplasm)
   Genes: Klebsiella_michiganensis_10_5250__.RAST.CDS.2827

3. 3-deoxy-manno-octulosonate cytidylyltransferase (KDOCT2), EC 2.7.7.38
   CTP + 3-Deoxy-D-manno-2-octulosonate => CMP-3-deoxy-D-manno-octulosonate + Diphosphate  (cytoplasm)
   Genes: Klebsiella_michiganensis_10_5250__.RAST.CDS.5315

4. 3-deoxy-D-manno-octulosonic acid transferase (CDOSKT), EC 2.4.99.13
   CMP-3-deoxy-D-manno-octulosonate + KDO-lipid IV(A) <=> CMP + H+ + KDO(2)-lipid IV(A)  (cytoplasm)
   Genes: Klebsiella_michiganensis_10_5250__.RAST.CDS.3246

5. Endotoxin Synthesis (lauroyl transferase) (EDTXS1), EC 2.3.1.-
   Dodecanoyl-ACP (n-C12:0ACP) + KDO(2)-lipid IV(A) => acyl carrier protein + KDO(2)-lipid IV(A) with laurate  (cytoplasm)
   Genes: Klebsiella_michiganensis_10_5250__.RAST.CDS.5532 or Klebsiella_michiganensis_10_5250__.RAST.CDS.1296 or Klebsiella_michiganensis_10_5250__.RAST.CDS.5633

6. Endotoxin Synthesis (myristoyl transferase) (EDTXS2), EC 2.3.1.-
   KDO(2)-lipid IV(A) with laurate + Myristoyl-ACP (n-C14:0ACP) => acyl carrier protein + KDO(2)-lipid (A)  (cytoplasm)

7. heptosyltransferase I (LPS core synthesis) (HEPT1), EC 2.4.1.-
   ADP-L-glycero-D-manno-heptose + KDO(2)-lipid (A) => ADP + H+ + heptosyl-kdo2-lipidA  (cytoplasm)
   Genes: Klebsiella_michiganensis_10_5250__.RAST.CDS.3237

8. heptosyltransferase II (LPS core synthesis) (HEPT2), EC 2.4.1.-
   ADP-L-glycero-D-manno-heptose + heptosyl-kdo2-lipidA => ADP + H+ + heptosyl-heptosyl-kdo2-lipidA  (cytoplasm)
   Genes: Klebsiella_michiganensis_10_5250__.RAST.CDS.5744 or Klebsiella_michiganensis_10_5250__.RAST.CDS.3236

9. LPS heptose kinase I (LPS core synthesis) (HEPK1), EC 2.7.1.166
   ATP + heptosyl-heptosyl-kdo2-lipidA => ADP + H+ + phospho-heptosyl-heptosyl-kdo2-lipidA  (cytoplasm)

10. heptosyltransferase III (LPS core synthesis) (HEPT3), EC 2.4.1.-
   ADP-L-glycero-D-manno-heptose + phospho-heptosyl-heptosyl-kdo2-lipidA => ADP + H+ + heptosyl-phospho-heptosyl-heptosyl-kdo2-lipidA  (cytoplasm)
   Genes: Klebsiella_michiganensis_10_5250__.RAST.CDS.3242

11. LPS heptose kinase II (LPS core synthesis) (HEPK2), EC 2.7.1.167
   ATP + heptosyl-phospho-heptosyl-heptosyl-kdo2-lipidA => ADP + H+ + phospho-heptosyl-phospho-heptosyl-heptosyl-kdo2-lipidA  (cytoplasm)

12. 3-deoxy-D-manno-octulosonic acid transferase III (LPS core biosynthesis) (MOAT3C), EC 2.4.99.12
   CMP-3-deoxy-D-manno-octulosonate + phospho-heptosyl-phospho-heptosyl-heptosyl-kdo2-lipidA => CMP + H+ + kdo-phospho-heptosyl-phospho-heptosyl-heptosyl-kdo2-lipidA  (cytoplasm)
   Genes: Klebsiella_michiganensis_10_5250__.RAST.CDS.3238

13. rhamnosyltransferase I (LPS core biosynthesis) (RHAT1), EC 2.4.1.-
   dTDP-L-rhamnose + kdo-phospho-heptosyl-phospho-heptosyl-heptosyl-kdo2-lipidA => dTDP + H+ + inner core oligosaccharide lipid A (E coli)  (cytoplasm)

14. glucosyltransferase I (LPS core synthesis) (GLCTR1), EC 2.4.1.-
   inner core oligosaccharide lipid A (E coli) + UDPglucose => glucosyl-inner core oligosaccharide lipid A + H+ + UDP  (cytoplasm)
   Genes: Klebsiella_michiganensis_10_5250__.RAST.CDS.3243

15. galactosyltransferase I (LPS core synthesis) (GALT1), EC 2.4.1.-
   glucosyl-inner core oligosaccharide lipid A + UDPglucose => galactosyl-glucosyl-inner core oligosaccharide lipid A + H+ + UDP  (cytoplasm)

16. glucosyltransferase II (LPS core synthesis) (GLCTR2), EC 2.4.1.-
   galactosyl-glucosyl-inner core oligosaccharide lipid A + UDPglucose => glucosyl-galactosyl-glucosyl-inner core oligosaccharide lipid A + H+ + UDP  (cytoplasm)

17. glucosyltransferase III (LPS core synthesis) (GLCTR3), EC 2.4.1.-
   glucosyl-galactosyl-glucosyl-inner core oligosaccharide lipid A + UDPglucose => glucosyl-glucosyl-galactosyl-glucosyl-inner core oligosaccharide lipid A + H+ + UDP  (cytoplasm)

18. heptosyltransferase IV (LPS core synthesis) (HEPT4), EC 2.4.1.56
   ADP-L-glycero-D-manno-heptose + glucosyl-glucosyl-galactosyl-glucosyl-inner core oligosaccharide lipid A => ADP + core oligosaccharide lipid A + H+  (cytoplasm)

19. 3-deoxy-D-manno-octulosonic acid transferase (MOAT), EC 2.4.99.12
   CMP-3-deoxy-D-manno-octulosonate + 2,3,23-Tetrakis(beta-hydroxymyristoyl)-D-glucosaminyl-1,6-beta-D-glucosamine 1,4-bisphosphate => CMP + H+ + KDO-lipid IV(A)  (cytoplasm)
   Genes: Klebsiella_michiganensis_10_5250__.RAST.CDS.3246

20. sedoheptulose 7-phosphate isomerase (reversible) (S7PIr), EC 5.3.1.-
   Sedoheptulose 7-phosphate <=> D-Glycero-D-manno-heptose 7-phosphate  (cytoplasm)

21. D-glycero-D-manno-heptose 7-phosphate kinase (GMHEPK), EC 2.7.1.167, 2.7.7.70
   ATP + D-Glycero-D-manno-heptose 7-phosphate => ADP + D-Glycero-D-manno-heptose 1,7-bisphosphate + H+  (cytoplasm)

22. D-glycero-D-manno-heptose 1,7-bisphosphate phosphatase (GMHEPPA), EC 3.1.3.82, 3.1.3.83
   D-Glycero-D-manno-heptose 1,7-bisphosphate + H2O => D-Glycero-D-manno-heptose 1-phosphate + phosphate  (cytoplasm)
   Genes: Klebsiella_michiganensis_10_5250__.RAST.CDS.4430

23. D-glycero-D-manno-hepose 1-phosphate adenyltransferase (GMHEPAT), EC 2.7.1.167, 2.7.7.70
   ATP + D-Glycero-D-manno-heptose 1-phosphate + H+ => ADP-D-glycero-D-manno-heptose + Diphosphate  (cytoplasm)

24. ADP-D-glycero-D-manno-heptose epimerase (AGMHE), EC 5.1.3.20
   ADP-D-glycero-D-manno-heptose => ADP-L-glycero-D-manno-heptose  (cytoplasm)
   Genes: Klebsiella_michiganensis_10_5250__.RAST.CDS.3235

25. dTDP-4-dehydrorhamnose reductase, reversible (TDPDRRr), EC 1.1.1.133
   dTDP-4-dehydro-6-deoxy-L-mannose(2-) + H+ + NADPH <=> dTDP-L-rhamnose + NADP+  (cytoplasm)
   Genes: Klebsiella_michiganensis_10_5250__.RAST.CDS.1488

26. UDP-3-O-acetylglucosamine deacetylase (UHGADA), EC 3.5.1.108
   H2O + UDP-3-O-(3-hydroxytetradecanoyl)-N-acetylglucosamine => Acetate + UDP-3-O-(3-hydroxytetradecanoyl)-D-glucosamine  (cytoplasm)
   Genes: Klebsiella_michiganensis_10_5250__.RAST.CDS.4309

27. UDP-3-O-(3-hydroxymyristoyl)glucosamine acyltransferase (U23GAAT), EC 2.3.1.191
   (R)-3-Hydroxytetradecanoyl-[acyl-carrier protein] + UDP-3-O-(3-hydroxytetradecanoyl)-D-glucosamine => acyl carrier protein + H+ + UDP-2,3-bis(3-hydroxytetradecanoyl)glucosamine  (cytoplasm)
   Genes: Klebsiella_michiganensis_10_5250__.RAST.CDS.4407

28. Lipid A disaccaride synthase (LPADSS), EC 2.4.1.182
   2,3-Bis(3-hydroxytetradecanoyl)-beta-D-glucosaminyl 1-phosphate + UDP-2,3-bis(3-hydroxytetradecanoyl)glucosamine => H+ + Lipid A Disaccharide + UDP  (cytoplasm)
   Genes: Klebsiella_michiganensis_10_5250__.RAST.CDS.4410

29. Tetraacyldisaccharide 4kinase (TDSK), EC 2.7.1.130
   ATP + Lipid A Disaccharide => ADP + H+ + 2,3,23-Tetrakis(beta-hydroxymyristoyl)-D-glucosaminyl-1,6-beta-D-glucosamine 1,4-bisphosphate  (cytoplasm)
   Genes: Klebsiella_michiganensis_10_5250__.RAST.CDS.5312

30. UDP-sugar hydrolase (USHD), EC 3.6.1.45
   H2O + UDP-2,3-bis(3-hydroxytetradecanoyl)glucosamine => 2 H+ + 2,3-Bis(3-hydroxytetradecanoyl)-beta-D-glucosaminyl 1-phosphate + UMP  (cytoplasm)
   Genes: Klebsiella_michiganensis_10_5250__.RAST.CDS.4811

Genes: Klebsiella_michiganensis_10_5250__.RAST.CDS.3235, Klebsiella_michiganensis_10_5250__.RAST.CDS.3246, Klebsiella_michiganensis_10_5250__.RAST.CDS.5532, Klebsiella_michiganensis_10_5250__.RAST.CDS.1296, Klebsiella_michiganensis_10_5250__.RAST.CDS.5633, Klebsiella_michiganensis_10_5250__.RAST.CDS.3243, Klebsiella_michiganensis_10_5250__.RAST.CDS.4430, Klebsiella_michiganensis_10_5250__.RAST.CDS.3237, Klebsiella_michiganensis_10_5250__.RAST.CDS.5744, Klebsiella_michiganensis_10_5250__.RAST.CDS.3236, Klebsiella_michiganensis_10_5250__.RAST.CDS.3242, Klebsiella_michiganensis_10_5250__.RAST.CDS.5315, Klebsiella_michiganensis_10_5250__.RAST.CDS.2827, Klebsiella_michiganensis_10_5250__.RAST.CDS.1153, Klebsiella_michiganensis_10_5250__.RAST.CDS.4410, Klebsiella_michiganensis_10_5250__.RAST.CDS.3238, Klebsiella_michiganensis_10_5250__.RAST.CDS.1488, Klebsiella_michiganensis_10_5250__.RAST.CDS.5312, Klebsiella_michiganensis_10_5250__.RAST.CDS.4407, Klebsiella_michiganensis_10_5250__.RAST.CDS.4309, Klebsiella_michiganensis_10_5250__.RAST.CDS.4811